IMP biosynthesis via de novo pathway in Marinactinospora thermotolerans DSM 45154

Class: Purine metabolism. Proteins placed by automatic annotation (unreviewed entries).

Sub-pathway: 5-amino-1-(5-phospho-D-ribosyl)imidazole from N(2)-formyl-N(1)-(5-phospho-D-ribosyl)glycinamide
Step 1 of 2: phosphoribosylformylglycinamidine synthase (EC 6.3.5.3). Genes: purS (SAMN02745673_01356, A0A1T4NAT3), purL (SAMN02745673_01360, A0A1T4NAY3)
  N(2)-formyl-N(1)-(5-phospho-beta-D-ribosyl)glycinamide + L-glutamine + ATP + H2O = 2-formamido-N(1)-(5-O-phospho-beta-D-ribosyl)acetamidine + L-glutamate + ADP + phosphate + H(+) [RHEA:17129]
Step 1 of 2: phosphoribosylformylglycinamidine synthase (EC 6.3.5.3); glutaminase (EC 3.5.1.2). Genes: purQ (SAMN02745673_01358, A0A1T4NA92)
  N(2)-formyl-N(1)-(5-phospho-beta-D-ribosyl)glycinamide + L-glutamine + ATP + H2O = 2-formamido-N(1)-(5-O-phospho-beta-D-ribosyl)acetamidine + L-glutamate + ADP + phosphate + H(+) [RHEA:17129]
  L-glutamine + H2O = L-glutamate + NH4(+) [RHEA:15889]
Step 2 of 2: phosphoribosylformylglycinamidine cyclo-ligase (EC 6.3.3.1). Genes: purM (SAMN02745673_01258, A0A1T4N2Y0)
  2-formamido-N(1)-(5-O-phospho-beta-D-ribosyl)acetamidine + ATP = 5-amino-1-(5-phospho-beta-D-ribosyl)imidazole + ADP + phosphate + H(+) [RHEA:23032]

Sub-pathway: 5-amino-1-(5-phospho-D-ribosyl)imidazole-4-carboxylate from 5-amino-1-(5-phospho-D-ribosyl)imidazole (N5-CAIR route)
Step 1 of 2: 5-(carboxyamino)imidazole ribonucleotide synthase (EC 6.3.4.18). Genes: purK (SAMN02745673_02337, A0A1T4QNL3)
  5-amino-1-(5-phospho-beta-D-ribosyl)imidazole + hydrogencarbonate + ATP = 5-carboxyamino-1-(5-phospho-D-ribosyl)imidazole + ADP + phosphate + 2 H(+) [RHEA:19317]
Step 2 of 2: 5-(carboxyamino)imidazole ribonucleotide mutase (EC 5.4.99.18). Genes: purE (SAMN02745673_02336, A0A1T4QNQ9)
  5-carboxyamino-1-(5-phospho-D-ribosyl)imidazole + H(+) = 5-amino-1-(5-phospho-D-ribosyl)imidazole-4-carboxylate [RHEA:13193]

Sub-pathway: 5-amino-1-(5-phospho-D-ribosyl)imidazole-4-carboxamide from 5-amino-1-(5-phospho-D-ribosyl)imidazole-4-carboxylate
Step 1 of 2: phosphoribosylaminoimidazolesuccinocarboxamide synthase (EC 6.3.2.6). Genes: purC (SAMN02745673_02518, A0A1T4R4L6)
  5-amino-1-(5-phospho-D-ribosyl)imidazole-4-carboxylate + L-aspartate + ATP = (2S)-2-[5-amino-1-(5-phospho-beta-D-ribosyl)imidazole-4-carboxamido]succinate + ADP + phosphate + 2 H(+) [RHEA:22628]
Step 2 of 2: adenylosuccinate lyase (EC 4.3.2.2). Genes: SAMN02745673_02516 (A0A1T4R557)
  N(6)-(1,2-dicarboxyethyl)-AMP = fumarate + AMP [RHEA:16853]
  (2S)-2-[5-amino-1-(5-phospho-beta-D-ribosyl)imidazole-4-carboxamido]succinate = 5-amino-1-(5-phospho-beta-D-ribosyl)imidazole-4-carboxamide + fumarate [RHEA:23920]

Sub-pathway: IMP from 5-formamido-1-(5-phospho-D-ribosyl)imidazole-4-carboxamide
Step 1 of 1: IMP cyclohydrolase (EC 3.5.4.10); phosphoribosylaminoimidazolecarboxamide formyltransferase (EC 2.1.2.3). Genes: purH (SAMN02745673_02387, A0A1T4QST4)
  IMP + H2O = 5-formamido-1-(5-phospho-D-ribosyl)imidazole-4-carboxamide [RHEA:18445]
  (6R)-10-formyltetrahydrofolate + 5-amino-1-(5-phospho-beta-D-ribosyl)imidazole-4-carboxamide = 5-formamido-1-(5-phospho-D-ribosyl)imidazole-4-carboxamide + (6S)-5,6,7,8-tetrahydrofolate [RHEA:22192]

Sub-pathway: N(1)-(5-phospho-D-ribosyl)glycinamide from 5-phospho-alpha-D-ribose 1-diphosphate
Step 1 of 2: amidophosphoribosyltransferase (EC 2.4.2.14). Genes: purF (SAMN02745673_01257, A0A1T4N308)
  5-phospho-beta-D-ribosylamine + L-glutamate + diphosphate = 5-phospho-alpha-D-ribose 1-diphosphate + L-glutamine + H2O [RHEA:14905]
Step 2 of 2: phosphoribosylamine--glycine ligase (EC 6.3.4.13). Genes: purD (SAMN02745673_02514, A0A1T4R3W8)
  5-phospho-beta-D-ribosylamine + glycine + ATP = N(1)-(5-phospho-beta-D-ribosyl)glycinamide + ADP + phosphate + H(+) [RHEA:17453]

Sub-pathway: formate from 10-formyl-5,6,7,8-tetrahydrofolate
Step 1 of 1: formyltetrahydrofolate deformylase (EC 3.5.1.10). Genes: purU (SAMN02745673_03051, A0A1T4RWI6)
  (6R)-10-formyltetrahydrofolate + H2O = (6S)-5,6,7,8-tetrahydrofolate + formate + H(+) [RHEA:19833]
